AMP biosynthesis via de novo pathway in Pseudochelatococcus contaminans

Class: Purine metabolism. Proteins placed by automatic annotation (unreviewed entries).

Sub-pathway: AMP from IMP
Step 1 of 2: adenylosuccinate synthase (EC 6.3.4.4). Genes: purA (FHS81_000046, A0A7W5Z187)
  IMP + L-aspartate + GTP = N(6)-(1,2-dicarboxyethyl)-AMP + GDP + phosphate + 2 H(+) [RHEA:15753]
Step 2 of 2: adenylosuccinate lyase (EC 4.3.2.2). Genes: FHS81_001957 (A0A7W6EH33)
  (2S)-2-[5-amino-1-(5-phospho-beta-D-ribosyl)imidazole-4-carboxamido]succinate = 5-amino-1-(5-phospho-beta-D-ribosyl)imidazole-4-carboxamide + fumarate [RHEA:23920]
  N(6)-(1,2-dicarboxyethyl)-AMP = fumarate + AMP [RHEA:16853]
